UDP-N-acetyl-alpha-D-glucosamine biosynthesis in Ramlibacter agri

Class: Nucleotide-sugar biosynthesis. Proteins placed by automatic annotation (unreviewed entries).

Sub-pathway: UDP-N-acetyl-alpha-D-glucosamine from N-acetyl-alpha-D-glucosamine 1-phosphate
Step 1 of 1: UDP-N-acetylglucosamine diphosphorylase (EC 2.7.7.23); glucosamine-1-phosphate N-acetyltransferase (EC 2.3.1.157). Genes: glmU (HHL11_26745, A0A848H8S2)
  N-acetyl-alpha-D-glucosamine 1-phosphate + UTP + H(+) = UDP-N-acetyl-alpha-D-glucosamine + diphosphate [RHEA:13509]
  alpha-D-glucosamine 1-phosphate + acetyl-CoA = N-acetyl-alpha-D-glucosamine 1-phosphate + CoA + H(+) [RHEA:13725]
